# Alanine, aspartate and glutamate metabolism - Candidatus Methanomassiliicoccus intestinalis Issoire-Mx1
KEGG pathway mer00250
Organism: Candidatus Methanomassiliicoccus intestinalis Issoire-Mx1 (Prokaryotes > Archaea > Thermoplasmatota > Methanomassiliicoccus)
The steps and any description are KEGG's general ones. This genome's genes are matched to them by orthology.
Class: Metabolism > Amino acid metabolism

Reactions
  L-Glutamate => L-Glutamine. ATP + L-Glutamate + Ammonia <=> ADP + Orthophosphate + L-Glutamine (R00253, EC 6.3.1.2). Catalysed by glutamine synthetase: MMINT_03850.
  L-Glutamine => Ammonia + L-Glutamate. L-Glutamine + H2O <=> L-Glutamate + Ammonia (R00256, EC 3.5.1.2, 6.3.5.5). Catalysed by carbamoyl-phosphate synthase large subunit: MMINT_06210; carbamoyl-phosphate synthase small subunit: MMINT_06200; phosphoribosylformylglycinamidine synthase subunit PurQ / glutaminase: MMINT_18470.
  L-Glutamine => Carbamoyl phosphate. 2 ATP + L-Glutamine + HCO3- + H2O <=> 2 ADP + Orthophosphate + L-Glutamate + Carbamoyl phosphate (R00575, EC 6.3.5.5). Catalysed by carbamoyl-phosphate synthase large subunit: MMINT_06210; carbamoyl-phosphate synthase small subunit: MMINT_06200.
  2-Oxoglutaramate => 2-Oxoglutarate. 2-Oxoglutaramate + H2O <=> 2-Oxoglutarate + Ammonia (R00269, EC 3.5.1.3). Catalysed by omega-amidase: MMINT_06610.
  L-Glutamine => D-Glucosamine 6-phosphate. L-Glutamine + D-Fructose 6-phosphate <=> L-Glutamate + D-Glucosamine 6-phosphate (R00768, EC 2.6.1.16). Catalysed by glutamine---fructose-6-phosphate transaminase (isomerizing): MMINT_04180.
  L-Glutamine => 5-Phosphoribosylamine. 5-Phosphoribosylamine + Diphosphate + L-Glutamate <=> L-Glutamine + 5-Phospho-alpha-D-ribose 1-diphosphate + H2O (R01072, EC 2.4.2.14). Catalysed by amidophosphoribosyltransferase: MMINT_03370.
  L-Alanine <=> Pyruvate. L-Alanine + 2-Oxoglutarate <=> Pyruvate + L-Glutamate (R00258, EC 2.6.1.2). Catalysed by alanine-synthesizing transaminase: MMINT_07890.
  2-Oxosuccinamate => Oxaloacetate. 2-Oxosuccinamate + H2O <=> Oxaloacetate + Ammonia (R00348, EC 3.5.1.3). Catalysed by omega-amidase: MMINT_06610.
  L-Aspartate <=> Oxaloacetate. L-Aspartate + 2-Oxoglutarate <=> Oxaloacetate + L-Glutamate (R00355, EC 2.6.1.1). Catalysed by aspartate aminotransferase: MMINT_01710, MMINT_07580.
  L-Aspartate <=> L-Asparagine. ATP + L-Aspartate + L-Glutamine + H2O <=> AMP + Diphosphate + L-Asparagine + L-Glutamate (R00578, EC 6.3.5.4). Catalysed by asparagine synthase (glutamine-hydrolysing): MMINT_07720, MMINT_08200.
  L-Aspartate => N6-(1,2-Dicarboxyethyl)-AMP. GTP + IMP + L-Aspartate <=> GDP + Orthophosphate + N6-(1,2-Dicarboxyethyl)-AMP (R01135, EC 6.3.4.4). Catalysed by adenylosuccinate synthase: MMINT_12290.
  N6-(1,2-Dicarboxyethyl)-AMP => Fumarate. N6-(1,2-Dicarboxyethyl)-AMP <=> Fumarate + AMP (R01083, EC 4.3.2.2). Catalysed by adenylosuccinate lyase: MMINT_10940.
  L-Aspartate => N-Carbamoyl-L-aspartate. Carbamoyl phosphate + L-Aspartate <=> Orthophosphate + N-Carbamoyl-L-aspartate (R01397, EC 2.1.3.2). Catalysed by aspartate carbamoyltransferase catalytic subunit: MMINT_05510; aspartate carbamoyltransferase regulatory subunit: MMINT_05500.
  L-Aspartate => N-(L-Arginino)succinate. ATP + L-Citrulline + L-Aspartate <=> AMP + Diphosphate + N-(L-Arginino)succinate (R01954, EC 6.3.4.5). Catalysed by argininosuccinate synthase: MMINT_07630.
  N-(L-Arginino)succinate => Fumarate. N-(L-Arginino)succinate <=> Fumarate + L-Arginine (R01086, EC 4.3.2.1). Catalysed by argininosuccinate lyase: MMINT_07620.
